Protein homeostasis > proteolysis > serine-type peptidase activities
Avicennia marina, MapMan bin assignment (PLAZA 5.0)

Identifier: 19.4.2
Parent bin: Protein homeostasis > proteolysis
Child terms with annotated genes: Protein homeostasis > proteolysis > serine-type peptidase activities > S8-class protease (subtilisin) families (31); Protein homeostasis > proteolysis > serine-type peptidase activities > S9-class plastidial glutamyl peptidase (CGEP) (1); Protein homeostasis > proteolysis > serine-type peptidase activities > S10-class serine carboxypeptidase (SCPL) (39); Protein homeostasis > proteolysis > serine-type peptidase activities > S1-class protease (Deg) (12); Protein homeostasis > proteolysis > serine-type peptidase activities > S16-class protease (LON) (7); Protein homeostasis > proteolysis > serine-type peptidase activities > S49-class plastidial protease (SppA) (2); Protein homeostasis > proteolysis > serine-type peptidase activities > S54-class protease (RBL)) (19); Protein homeostasis > proteolysis > serine-type peptidase activities > S28-class serine carboxypeptidase (8); Protein homeostasis > proteolysis > serine-type peptidase activities > mitochondrion Clp-type protease complex (5); Protein homeostasis > proteolysis > serine-type peptidase activities > chloroplast Clp-type protease complex (15)

Protein homeostasis > proteolysis > serine-type peptidase activities > S8-class protease (subtilisin) families (31):
MSTRG.10506 MSTRG.25079 MSTRG.10361 MSTRG.16316 MSTRG.19586 MSTRG.1039 MSTRG.5983 MSTRG.5945 MSTRG.16070 MSTRG.16979 MSTRG.19378 MSTRG.21652 MSTRG.17224 MSTRG.22523 MSTRG.8787 MSTRG.2838 MSTRG.7567 MSTRG.26540 MSTRG.10942 MSTRG.27107 MSTRG.6737 MSTRG.7450 MSTRG.1072 MSTRG.22542 MSTRG.25080
MSTRG.20470 MSTRG.1167 MSTRG.20003 MSTRG.16897 MSTRG.12802 MSTRG.7179

Protein homeostasis > proteolysis > serine-type peptidase activities > S9-class plastidial glutamyl peptidase (CGEP) (1):
MSTRG.18101

Protein homeostasis > proteolysis > serine-type peptidase activities > S10-class serine carboxypeptidase (SCPL) (39):
- MSTRG.10700
- MSTRG.11123
- MSTRG.12338
- MSTRG.12751
- MSTRG.15905
- MSTRG.17751
- MSTRG.18694
- MSTRG.18710
- MSTRG.20225
- MSTRG.20226
- MSTRG.20227
- MSTRG.20228
- MSTRG.20229
- MSTRG.20230
- MSTRG.20231
- MSTRG.20232
- MSTRG.20233
- MSTRG.20234
- MSTRG.21080
- MSTRG.21093
- MSTRG.22213
- MSTRG.22214
- MSTRG.22215
- MSTRG.22216
- MSTRG.22856
- MSTRG.24556
- MSTRG.25332
- MSTRG.26259
- MSTRG.27463
- MSTRG.27490
- MSTRG.28050
- MSTRG.28054
- MSTRG.3001
- MSTRG.3843
- MSTRG.5043
- MSTRG.6150
- MSTRG.6340
- MSTRG.8046
- MSTRG.9179

Protein homeostasis > proteolysis > serine-type peptidase activities > S1-class protease (Deg) (12):
MSTRG.12594, MSTRG.15319, MSTRG.15513, MSTRG.15868, MSTRG.23106, MSTRG.23943, MSTRG.24019, MSTRG.27985, MSTRG.3298, MSTRG.3518, MSTRG.7498, MSTRG.9232

Protein homeostasis > proteolysis > serine-type peptidase activities > S16-class protease (LON) (7):
- MSTRG.14029
- MSTRG.1569
- MSTRG.1664
- MSTRG.1963
- MSTRG.23000
- MSTRG.24272
- MSTRG.27942

Protein homeostasis > proteolysis > serine-type peptidase activities > S49-class plastidial protease (SppA) (2):
MSTRG.9572 MSTRG.4505

Protein homeostasis > proteolysis > serine-type peptidase activities > S54-class protease (RBL)) (19):
MSTRG.11716, MSTRG.13826, MSTRG.14933, MSTRG.16523, MSTRG.1890, MSTRG.19079, MSTRG.19796, MSTRG.21213, MSTRG.22006, MSTRG.22839, MSTRG.24577, MSTRG.26567, MSTRG.27460, MSTRG.2776, MSTRG.5657, MSTRG.5996, MSTRG.8150, MSTRG.8755, MSTRG.9592

Protein homeostasis > proteolysis > serine-type peptidase activities > S28-class serine carboxypeptidase (8):
MSTRG.6104, MSTRG.17746, MSTRG.19284, MSTRG.3487, MSTRG.17748, MSTRG.23285, MSTRG.17747, MSTRG.3488

Protein homeostasis > proteolysis > serine-type peptidase activities > mitochondrion Clp-type protease complex (5):
- MSTRG.20336
- MSTRG.25513
- MSTRG.1931
- MSTRG.8653
- MSTRG.8524

Protein homeostasis > proteolysis > serine-type peptidase activities > chloroplast Clp-type protease complex (15):
- MSTRG.11208
- MSTRG.12147
- MSTRG.16798
- MSTRG.18096
- MSTRG.1927
- MSTRG.20419
- MSTRG.21692
- MSTRG.22854
- MSTRG.23609
- MSTRG.24720
- MSTRG.27760
- MSTRG.4638
- MSTRG.8799
- MSTRG.9269
- MSTRG.9368
